Organism: Echeneis naucrates. Proteins placed by automatic annotation (unreviewed entries).

Sub-pathway: N-acetyl-alpha-D-glucosamine 1-phosphate from alpha-D-glucosamine 6-phosphate (route I)
Step 1 of 2: glucosamine-phosphate N-acetyltransferase (EC 2.3.1.4). Genes: gnpnat1 (A0A665SXL9)
  D-glucosamine 6-phosphate + acetyl-CoA = N-acetyl-D-glucosamine 6-phosphate + CoA + H(+) [RHEA:10292]
Step 2 of 2: phosphoacetylglucosamine mutase (EC 5.4.2.3). Genes: pgm3 (A0A665V7G9)
  N-acetyl-alpha-D-glucosamine 1-phosphate = N-acetyl-D-glucosamine 6-phosphate [RHEA:23804]

Sub-pathway: alpha-D-glucosamine 6-phosphate from D-fructose 6-phosphate
Step 1 of 1: glutamine--fructose-6-phosphate transaminase (isomerizing) (EC 2.6.1.16). Genes: gfpt2 (A0A665VCE5), gfpt1 (A0A665W3S1)
  D-fructose 6-phosphate + L-glutamine = D-glucosamine 6-phosphate + L-glutamate [RHEA:13237]

Pathway: UDP-N-acetyl-alpha-D-glucosamine biosynthesis (nucleotide-sugar biosynthesis) in Echeneis naucrates.
